RNA degradation - Piscinibacter gummiphilus
KEGG pathway rgu03018
Organism: Piscinibacter gummiphilus (Prokaryotes > Bacteria > Betaproteobacteria > Piscinibacter)
The steps and any description are KEGG's general ones. This genome's genes are matched to them by orthology.
Class: Genetic Information Processing > Folding, sorting and degradation

The correct processing, quality control and turnover of cellular RNA molecules are critical to many aspects in the expression of genetic information. In eukaryotes, two major pathways of mRNA decay exist and both pathways are initiated by poly(A) shortening of the mRNA. In the 5' to 3' pathway, this is followed by decapping which then permits the 5' to 3' exonucleolytic degradation of transcripts. In the 3' to 5' pathway, the exosome, a large multisubunit complex, plays a key role. The exosome exists in archaeal cells, too. In bacteria, endoribonuclease E, a key enzyme involved in RNA decay and processing, organizes a protein complex called degradosome. RNase E or R interacts with the phosphate-dependent exoribonuclease polynucleotide phosphorylase, DEAD-box helicases, and additional factors in the RNA-degrading complex.

## Genes
* A4W93_23300: ribonuclease E [K08300; EC 3.1.26.12]
* eno (A4W93_09005): phosphopyruvate hydratase [K01689; EC 4.2.1.11]
* A4W93_09425: polyribonucleotide nucleotidyltransferase [K00962; EC 2.7.7.8]
* A4W93_07720: RNA helicase [K11927; EC 5.6.2.7]
* A4W93_23435: ATP-dependent RNA helicase [K11927; EC 5.6.2.7]
* A4W93_12955: ribonuclease R [K12573; EC 3.1.13.1]
* A4W93_01410: ATP-dependent DNA helicase RecQ [K03654; EC 5.6.2.4]
* A4W93_16345: recombinase RecQ [K03654; EC 5.6.2.4]
* rho (A4W93_16195): transcription termination factor Rho [K03628]
* dnaK (A4W93_13385): molecular chaperone DnaK [K04043]
* groEL (A4W93_25020): molecular chaperone GroEL [K04077; EC 5.6.1.7]
* A4W93_12910: RNA chaperone Hfq [K03666]
* A4W93_19535: RNA degradosome polyphosphate kinase [K00937; EC 2.7.4.1]
* A4W93_10215: polyphosphate kinase 2 [K22468; EC 2.7.4.34]
* A4W93_16795: polyphosphate kinase 2 [K22468; EC 2.7.4.34]
* A4W93_18205: poly(A) polymerase [K00970; EC 2.7.7.19]
